A KEGG organism pathway
Organism: Providencia hangzhouensis (Prokaryotes > Bacteria > Enterobacteria > Providencia)
Derived from the reference map by orthology, which does not show that the pathway is active here.

## Reaction sequence 1
1. Chorismate <=> Isochorismate (R01717, EC 5.4.4.2). Catalysed by menaquinone-specific isochorismate synthase: PZ638_08255.
2. Isochorismate => 2-Succinyl-5-enolpyruvyl-6-hydroxy-3-cyclohexene-1-carboxylate. Isochorismate + 2-Oxoglutarate <=> 2-Succinyl-5-enolpyruvyl-6-hydroxy-3-cyclohexene-1-carboxylate + CO2 (R08165, EC 2.2.1.9). Catalysed by 2-succinyl-5-enolpyruvyl-6-hydroxy-3-cyclohexene-1-carboxylate synthase: menD (PZ638_08260).
3. 2-Succinyl-5-enolpyruvyl-6-hydroxy-3-cyclohexene-1-carboxylate => (1R,6R)-6-Hydroxy-2-succinylcyclohexa-2,4-diene-1-carboxylate. 2-Succinyl-5-enolpyruvyl-6-hydroxy-3-cyclohexene-1-carboxylate <=> (1R,6R)-6-Hydroxy-2-succinylcyclohexa-2,4-diene-1-carboxylate + Pyruvate (R08166, EC 4.2.99.20). Catalysed by 2-succinyl-6-hydroxy-2,4-cyclohexadiene-1-carboxylate synthase: menH (PZ638_08265).
4. (1R,6R)-6-Hydroxy-2-succinylcyclohexa-2,4-diene-1-carboxylate => 2-Succinylbenzoate. 2-Succinylbenzoate + H2O <=> (1R,6R)-6-Hydroxy-2-succinylcyclohexa-2,4-diene-1-carboxylate (R04031, EC 4.2.1.113). Catalysed by o-succinylbenzoate synthase: menC (PZ638_08275).
5. 2-Succinylbenzoate => 2-Succinylbenzoyl-CoA. ATP + 2-Succinylbenzoate + CoA <=> AMP + Diphosphate + 2-Succinylbenzoyl-CoA (R04030, EC 6.2.1.26). Catalysed by o-succinylbenzoate---CoA ligase: menE (PZ638_08280).
6. 2-Succinylbenzoyl-CoA <=> 1,4-Dihydroxy-2-naphthoyl-CoA. 2-Succinylbenzoyl-CoA <=> 1,4-Dihydroxy-2-naphthoyl-CoA + H2O (R07263, EC 4.1.3.36). Catalysed by naphthoate synthase: menB (PZ638_08270).
7. 1,4-Dihydroxy-2-naphthoyl-CoA => 1,4-Dihydroxy-2-naphthoate. 1,4-Dihydroxy-2-naphthoyl-CoA + H2O <=> 1,4-Dihydroxy-2-naphthoate + CoA (R07262, EC 3.1.2.28). Catalysed by 1,4-dihydroxy-2-naphthoyl-CoA hydrolase: menI (PZ638_12365).
8. 1,4-Dihydroxy-2-naphthoate + all-trans-Polyprenyl diphosphate => Demethylmenaquinol. all-trans-Polyprenyl diphosphate + 1,4-Dihydroxy-2-naphthoate <=> Demethylmenaquinol + Diphosphate + CO2 (R10757, EC 2.5.1.74). Catalysed by 1,4-dihydroxy-2-naphthoate polyprenyltransferase: PZ638_20150.
9. Demethylmenaquinol => Menaquinol. Demethylmenaquinol + S-Adenosyl-L-methionine <=> Menaquinol + S-Adenosyl-L-homocysteine (R09736, EC 2.1.1.163). Catalysed by demethylmenaquinone methyltransferase / 2-methoxy-6-polyprenyl-1,4-benzoquinol methylase: ubiE (PZ638_02710).

## Reaction sequence 2
1. Chorismate <=> 4-Hydroxybenzoate. 4-Hydroxybenzoate + Pyruvate <=> Chorismate (R01302, EC 4.1.3.40). Catalysed by chorismate lyase: ubiC (PZ638_01985).
2. 4-Hydroxybenzoate + all-trans-Polyprenyl diphosphate => 4-Hydroxy-3-polyprenylbenzoate. all-trans-Polyprenyl diphosphate + 4-Hydroxybenzoate <=> 4-Hydroxy-3-polyprenylbenzoate + Diphosphate (R05000, EC 2.5.1.39). Catalysed by 4-hydroxybenzoate polyprenyltransferase: ubiA (PZ638_01990).
3. 4-Hydroxy-3-polyprenylbenzoate => 2-Polyprenylphenol. 2-Polyprenylphenol + CO2 <=> 4-Hydroxy-3-polyprenylbenzoate (R04985, EC 4.1.1.98). Catalysed by 4-hydroxy-3-polyprenylbenzoate decarboxylase: ubiD (PZ638_02750); flavin prenyltransferase: PZ638_08065.
4. 2-Polyprenylphenol => 2-Polyprenyl-6-hydroxyphenol. 2-Polyprenylphenol + NADPH + H+ + Oxygen <=> 2-Polyprenyl-6-hydroxyphenol + NADP+ + H2O (R08768, EC 1.14.13.240). Catalysed by 2-polyprenylphenol 6-hydroxylase: ubiI (PZ638_06380).
5. 2-Polyprenyl-6-hydroxyphenol => 2-Polyprenyl-6-methoxyphenol. 2-Polyprenyl-6-hydroxyphenol + S-Adenosyl-L-methionine <=> 2-Polyprenyl-6-methoxyphenol + S-Adenosyl-L-homocysteine (R08769, EC 2.1.1.222). Catalysed by 2-polyprenyl-6-hydroxyphenyl methylase / 3-demethylubiquinone-9 3-methyltransferase: ubiG (PZ638_08325).
6. 2-Polyprenyl-6-methoxyphenol => 2-Methoxy-6-all-trans-polyprenyl-1,4-benzoquinol. 2-Polyprenyl-6-methoxyphenol + Oxygen <=> 2-Methoxy-6-all-trans-polyprenyl-1,4-benzoquinol + H2O (R12658, EC 1.14.13.-). Catalysed by 2-octaprenyl-6-methoxyphenol hydroxylase: ubiH (PZ638_06375).
7. 2-Methoxy-6-all-trans-polyprenyl-1,4-benzoquinol => 5-Methoxy-2-methyl-3-(all-trans-polyprenyl)benzene-1,4-diol. S-Adenosyl-L-methionine + 2-Methoxy-6-all-trans-polyprenyl-1,4-benzoquinol <=> S-Adenosyl-L-homocysteine + 5-Methoxy-2-methyl-3-(all-trans-polyprenyl)benzene-1,4-diol (R09737, EC 2.1.1.201). Catalysed by demethylmenaquinone methyltransferase / 2-methoxy-6-polyprenyl-1,4-benzoquinol methylase: ubiE.
8. 5-Methoxy-2-methyl-3-(all-trans-polyprenyl)benzene-1,4-diol => 3-Demethylubiquinol. 5-Methoxy-2-methyl-3-(all-trans-polyprenyl)benzene-1,4-diol + Reduced acceptor + Oxygen <=> 3-Demethylubiquinol + Acceptor + H2O (R12067, EC 1.14.99.60). Catalysed by 3-demethoxyubiquinol 3-hydroxylase: ubiF (PZ638_15465).
9. 3-Demethylubiquinol => Ubiquinol. S-Adenosyl-L-methionine + 3-Demethylubiquinol <=> S-Adenosyl-L-homocysteine + Ubiquinol (R12657, EC 2.1.1.64). Catalysed by 2-polyprenyl-6-hydroxyphenyl methylase / 3-demethylubiquinone-9 3-methyltransferase: ubiG.

## Reaction sequence 3
1. Chorismate <=> 4-Hydroxybenzoate. Reaction R01302 (ubiC), as in step 1 of reaction sequence 2.
2. 4-Hydroxybenzoate + all-trans-Polyprenyl diphosphate => 4-Hydroxy-3-polyprenylbenzoate. Reaction R05000 (ubiA), as in step 2 of reaction sequence 2.
3. 4-Hydroxy-3-polyprenylbenzoate => 2-Polyprenylphenol. Reaction R04985 (ubiD, PZ638_08065), as in step 3 of reaction sequence 2.
4. 2-Polyprenylphenol => 2-Polyprenyl-6-hydroxyphenol. 2-Polyprenylphenol + Prephenate + Acceptor <=> 2-Polyprenyl-6-hydroxyphenol + Phenylpyruvate + CO2 + Reduced acceptor (R13439, EC 1.97.1.15). Catalysed by 2-(all-trans-polyprenyl)phenol 6-hydroxylase (prephenate) UbiU: PZ638_18950; 2-(all-trans-polyprenyl)phenol 6-hydroxylase (prephenate) UbiV: PZ638_18955.
5. 2-Polyprenyl-6-hydroxyphenol => 2-Polyprenyl-6-methoxyphenol. Reaction R08769 (ubiG), as in step 5 of reaction sequence 2.
6. 2-Polyprenyl-6-methoxyphenol => 2-Methoxy-6-all-trans-polyprenyl-1,4-benzoquinol. 2-Polyprenyl-6-methoxyphenol + Prephenate + Acceptor <=> 2-Methoxy-6-all-trans-polyprenyl-1,4-benzoquinol + Phenylpyruvate + CO2 + Reduced acceptor (R13440, EC 1.97.1.15). Catalysed by 2-(all-trans-polyprenyl)phenol 6-hydroxylase (prephenate) UbiU: PZ638_18950; 2-(all-trans-polyprenyl)phenol 6-hydroxylase (prephenate) UbiV: PZ638_18955.
7. 2-Methoxy-6-all-trans-polyprenyl-1,4-benzoquinol => 5-Methoxy-2-methyl-3-(all-trans-polyprenyl)benzene-1,4-diol. Reaction R09737 (ubiE), as in step 7 of reaction sequence 2.
8. 5-Methoxy-2-methyl-3-(all-trans-polyprenyl)benzene-1,4-diol => 3-Demethylubiquinol. 5-Methoxy-2-methyl-3-(all-trans-polyprenyl)benzene-1,4-diol + Prephenate + Acceptor <=> 3-Demethylubiquinol + Phenylpyruvate + CO2 + Reduced acceptor (R13441, EC 1.97.1.15). Catalysed by 2-(all-trans-polyprenyl)phenol 6-hydroxylase (prephenate) UbiU: PZ638_18950; 2-(all-trans-polyprenyl)phenol 6-hydroxylase (prephenate) UbiV: PZ638_18955.
9. 3-Demethylubiquinol => Ubiquinol. Reaction R12657 (ubiG), as in step 9 of reaction sequence 2.

## Further reactions
Links 2-Polyprenyl-3-methyl-6-methoxy-1,4-benzoquinone and 2-Polyprenyl-3-methyl-5-hydroxy-6-methoxy-1,4-benzoquinone. 2-Polyprenyl-3-methyl-6-methoxy-1,4-benzoquinone + Reduced acceptor + Oxygen <=> 2-Polyprenyl-3-methyl-5-hydroxy-6-methoxy-1,4-benzoquinone + Acceptor + H2O (R08775, EC 1.14.13.-). Catalysed by 3-demethoxyubiquinol 3-hydroxylase: ubiF.
4-Hydroxybenzoyl-CoA => 4-Hydroxybenzoate. 4-Hydroxybenzoyl-CoA + H2O <=> 4-Hydroxybenzoate + CoA (R01301, EC 3.1.2.23). Catalysed by 4-hydroxybenzoyl-CoA thioesterase: PZ638_02300.
2-Polyprenyl-6-methoxyphenol + Oxygen <=> 2-Polyprenyl-6-methoxy-1,4-benzoquinone + H2O (R08773, EC 1.14.13.-). Catalysed by 2-octaprenyl-6-methoxyphenol hydroxylase: ubiH.
2-Polyprenyl-6-methoxy-1,4-benzoquinone + S-Adenosyl-L-methionine <=> 2-Polyprenyl-3-methyl-6-methoxy-1,4-benzoquinone + S-Adenosyl-L-homocysteine (R08774). Catalysed by demethylmenaquinone methyltransferase / 2-methoxy-6-polyprenyl-1,4-benzoquinol methylase: ubiE.

## Other genes on the map
PZ638_18945: SCP2 domain-containing protein [K24843]

## Compounds on the reference map, across all species
L-Tyrosine; 4-Hydroxybenzoate; p-Coumaroyl-CoA; Chorismate; Geranyl diphosphate; Geranylgeranyl diphosphate; Ubiquinol; trans-Cinnamate; Homogentisate; 4-Coumarate; Menaquinone; Isochorismate; 3-(4-Hydroxyphenyl)pyruvate; Phylloquinone; alpha-Tocopherol; gamma-Tocopherol; 2-Succinylbenzoate; 4-Hydroxybenzoyl-CoA; 2-Succinylbenzoyl-CoA; Phylloquinol; 1,4-Dihydroxy-2-naphthoate; (R)-3-(4-Hydroxyphenyl)lactate; 4-(beta-D-Glucosyloxy)benzoate; all-trans-Nonaprenyl diphosphate; Phytyl diphosphate; 2-Polyprenylphenol; (1R,6R)-6-Hydroxy-2-succinylcyclohexa-2,4-diene-1-carboxylate; Menaquinol; all-trans-Polyprenyl diphosphate; 4-Hydroxy-3-polyprenylbenzoate; Vitamin K1 epoxide; Spirodilactone; Geranylhydroquinone; 2-Phytyl-1,4-naphthoquinone; delta-Tocopherol; beta-Tocopherol; alpha-Tocotrienol; beta-Tocotrienol; gamma-Tocotrienol; delta-Tocotrienol; 1,4-Dihydroxy-2-naphthoyl-CoA; 2-Methyl-6-phytylquinol; 2,3-Dimethyl-5-phytylquinol; 2-Succinyl-5-enolpyruvyl-6-hydroxy-3-cyclohexene-1-carboxylate; Plastoquinol-9; Futalosine; Dehypoxanthine futalosine; Cyclic dehypoxanthine futalosine; 1,4-Dihydroxy-6-naphthoate; Shikonin; 2-Polyprenyl-6-hydroxyphenol; 2-Polyprenyl-6-methoxyphenol; 3,4-Dihydroxy-5-polyprenylbenzoate; 3-Methoxy-4-hydroxy-5-polyprenylbenzoate; 2-Methyl-6-solanyl-1,4-benzoquinol; Geranyl-hydroxybenzoate; 3''-Hydroxy-geranylhydroquinone; Deoxyshikonin; Dihydroechinofuran; Dihydroshikonofuran; Demethylmenaquinol; 2-Methoxy-6-all-trans-polyprenyl-1,4-benzoquinol; 5-Methoxy-2-methyl-3-(all-trans-polyprenyl)benzene-1,4-diol; 2,3-Epoxymenaquinone; 6-Geranylgeranyl-2-methylbenzene-1,4-diol; 6-Geranylgeranyl-2,3-dimethylbenzene-1,4-diol; 3-[(1-Carboxyvinyl)oxy]benzoate; 6-Amino-6-deoxyfutalosine; Demethylphylloquinol; 3-Demethylubiquinol; 2-Carboxy-1,4-naphthoquinone

Name of this pathway: Ubiquinone and other terpenoid-quinone biosynthesis - Providencia hangzhouensis
KEGG pathway phag00130
Class: Metabolism > Metabolism of cofactors and vitamins

Ubiquinone (UQ), also called coenzyme Q, and plastoquinone (PQ) are electron carriers in oxidative phosphorylation and photosynthesis, respectively. The quinoid nucleus of ubiquinone is derived from the shikimate pathway; 4-hydroxybenzoate is directly formed from chorismate in bacteria, while it can be formed from either chorismate or tyrosine in yeast. The following biosynthesis of terpenoid moiety involves reactions of prenylation, decarboxylation, and three hydroxylations alternating with three methylations. The order of these reactions are somewhat different between bacteria and yeast. Phylloquinone (vitamin K1), menaquinone (vitamin K2), and tocopherol (vitamin E) are fat-soluble vitamins. Phylloquinone is a compound present in all photosynthetic plants serving as a cofactor for photosystem I-mediated electron transport. Menaquinone is an obligatory component of the electron-transfer pathway in bacteria.

## Modules complete in this genome
Menaquinone biosynthesis, chorismate (+ polyprenyl-PP) => menaquinol (M00116)
Ubiquinone biosynthesis, prokaryotes, chorismate (+ polyprenyl-PP) => ubiquinol (M00117)
Ubiquinone biosynthesis, O2-independent, prokaryotes, chorismate (+ polyprenyl-PP) => ubiquinol (M00989)

## Related pathways
Oxidative phosphorylation; Phenylalanine, tyrosine and tryptophan biosynthesis; Terpenoid backbone biosynthesis
